Phenylalanine metabolism - Nocardia iowensis
KEGG pathway nie00360
Organism: Nocardia iowensis (Prokaryotes > Bacteria > Actinomycetota > Nocardia)
The steps and any description are KEGG's general ones. This genome's genes are matched to them by orthology.
Class: Metabolism > Amino acid metabolism

## Reactions
  trans-Cinnamate => cis-3-(3-Carboxyethenyl)-3,5-cyclohexadiene-1,2-diol. trans-Cinnamate + Oxygen + NADH + H+ <=> cis-3-(3-Carboxyethenyl)-3,5-cyclohexadiene-1,2-diol + NAD+ (R06783, EC 1.14.12.19). Catalysed by 3-phenylpropionate/trans-cinnamate dioxygenase ferredoxin reductase component: KV110_15325, KV110_09260.
  2-Hydroxy-2,4-pentadienoate => 4-Hydroxy-2-oxopentanoate. 2-Hydroxy-2,4-pentadienoate + H2O <=> 4-Hydroxy-2-oxopentanoate (R02601, EC 4.2.1.80). Catalysed by 2-keto-4-pentenoate hydratase: KV110_03000.
  4-Hydroxy-2-oxopentanoate => Acetaldehyde. Acetaldehyde + Pyruvate <=> 4-Hydroxy-2-oxopentanoate (R00750, EC 4.1.3.39). Catalysed by 4-hydroxy 2-oxovalerate aldolase: dmpG (KV110_03010).
  Acetaldehyde <=> Acetyl-CoA. Acetaldehyde + CoA + NAD+ <=> Acetyl-CoA + NADH + H+ (R00228, EC 1.2.1.10). Catalysed by acetaldehyde dehydrogenase: KV110_03005.
  2-(1,2-Epoxy-1,2-dihydrophenyl)acetyl-CoA <=> 2-Oxepin-2(3H)-ylideneacetyl-CoA (R09837, EC 5.3.3.18). Catalysed by 2-(1,2-epoxy-1,2-dihydrophenyl)acetyl-CoA isomerase: KV110_30535.
  3-Oxo-5,6-dehydrosuberyl-CoA => 5-Carboxy-2-pentenoyl-CoA. 3-Oxo-5,6-dehydrosuberyl-CoA + CoA <=> 5-Carboxy-2-pentenoyl-CoA + Acetyl-CoA (R09839, EC 2.3.1.223). Catalysed by 2-(1,2-epoxy-1,2-dihydrophenyl)acetyl-CoA isomerase: KV110_30535.
  5-Carboxy-2-pentenoyl-CoA => (3S)-3-Hydroxyadipyl-CoA. 5-Carboxy-2-pentenoyl-CoA + H2O <=> (3S)-3-Hydroxyadipyl-CoA (R06942, EC 4.2.1.17). Catalysed by enoyl-CoA hydratase: KV110_06660, KV110_28500, KV110_31125.
  (3S)-3-Hydroxyadipyl-CoA => 3-Oxoadipyl-CoA. (3S)-3-Hydroxyadipyl-CoA + NAD+ <=> 3-Oxoadipyl-CoA + NADH + H+ (R06941, EC 1.1.1.157). Catalysed by 3-hydroxybutyryl-CoA dehydrogenase: KV110_14055, KV110_38365.
  Phenylpropanoate => cis-3-(Carboxy-ethyl)-3,5-cyclo-hexadiene-1,2-diol. Phenylpropanoate + Oxygen + NADH + H+ <=> cis-3-(Carboxy-ethyl)-3,5-cyclo-hexadiene-1,2-diol + NAD+ (R06782, EC 1.14.12.19). Catalysed by 3-phenylpropionate/trans-cinnamate dioxygenase ferredoxin reductase component: KV110_15325, KV110_09260.
  Phenylpyruvate <=> L-Phenylalanine. L-Phenylalanine + 2-Oxoglutarate <=> Phenylpyruvate + L-Glutamate (R00694, EC 2.6.1.1, 2.6.1.9). Catalysed by aspartate aminotransferase: KV110_23750; histidinol-phosphate aminotransferase: hisC (KV110_00980), cobC (KV110_11015), KV110_12225.
  Phenylpyruvate => 2-Hydroxyphenylacetate. Phenylpyruvate + Oxygen <=> 2-Hydroxyphenylacetate + CO2 (R01372, EC 1.13.11.27). Catalysed by 4-hydroxyphenylpyruvate dioxygenase: hppD (KV110_37405).
  2-Phenylacetamide => Phenylacetic acid. 2-Phenylacetamide + H2O <=> Phenylacetic acid + Ammonia (R02540, EC 3.5.1.4). Catalysed by amidase: KV110_02620, KV110_07570, KV110_08470, KV110_10225, KV110_18425, KV110_18990, KV110_26120, KV110_28260, KV110_35715.
  L-Phenylalanine => 2-Phenylacetamide. L-Phenylalanine + Oxygen <=> 2-Phenylacetamide + CO2 (R00698, EC 1.11.1.21). Catalysed by catalase-peroxidase: katG (KV110_14310), katG (KV110_15230).
  Phenethylamine <=> Phenylacetaldehyde. Phenethylamine + Oxygen + H2O <=> Phenylacetaldehyde + Ammonia + Hydrogen peroxide (R02613, EC 1.4.3.21, 1.4.3.4). Catalysed by monoamine oxidase: KV110_07500, KV110_29280; primary-amine oxidase: KV110_07985.
  L-Phenylalanine => L-Tyrosine. Tetrahydrobiopterin + L-Phenylalanine + Oxygen <=> Dihydrobiopterin + L-Tyrosine + H2O (R01795, EC 1.14.16.1). Catalysed by phenylalanine-4-hydroxylase: KV110_06010.
